Dnaja3
Organism: Mus musculus (translated from human by orthology)
Evidence: text mining, prediction, high-throughput screens or automatic expansion of pathway diagrams; not curated as such by hand
Identifier: Q99M87
Protein name: DnaJ homolog subfamily A member 3, mitochondrial

Text-mined or predicted regulation:
Transcription factors without a cited paper, each regulates transcription of Dnaja3: Cebpa, Egr1, Ets1, Hnf4a [PAZAR, DoRothEA confidence D]; E2f4 [ARACNe-GTEx, PAZAR, DoRothEA confidence D]; Elf1, Nrf1 [ENCODE-proximal]; Etv4, Jun, Nfkb1 [RegNetwork, TRED, DoRothEA confidence D]; Klf13, Zbtb33 [ReMap, DoRothEA confidence D]